NAD(+) biosynthesis in Corynebacterium kroppenstedtii DSM 44385

Class: Cofactor biosynthesis. Proteins placed by automatic annotation (unreviewed entries).

Sub-pathway: NAD(+) from deamido-NAD(+) (ammonia route)
Step 1 of 1: NAD(+) synthase (EC 6.3.1.5). Genes: nadE (ckrop_1417, C4LK00)
  deamido-NAD(+) + NH4(+) + ATP = AMP + diphosphate + NAD(+) + H(+) [RHEA:21188]

Sub-pathway: nicotinate D-ribonucleotide from nicotinate
Step 1 of 1: nicotinate phosphoribosyltransferase (EC 6.3.4.21). Genes: ckrop_1404 (C4LJY9)
  5-phospho-alpha-D-ribose 1-diphosphate + nicotinate + ATP + H2O = nicotinate beta-D-ribonucleotide + ADP + phosphate + diphosphate [RHEA:36163]
